L-lysine biosynthesis via DAP pathway in Limosilactobacillus frumenti DSM 13145

Class: Amino-acid biosynthesis. Proteins placed by automatic annotation (unreviewed entries).

Sub-pathway: (S)-tetrahydrodipicolinate from L-aspartate
Step 1 of 4: aspartate kinase (EC 2.7.2.4). Genes: FD27_GL000921 (A0A0R1PE12)
  L-aspartate + ATP = 4-phospho-L-aspartate + ADP [RHEA:23776]
Step 3 of 4: 4-hydroxy-tetrahydrodipicolinate synthase (EC 4.3.3.7). Genes: dapA (FD27_GL000916, A0A0R1P3L1)
  L-aspartate 4-semialdehyde + pyruvate = (2S,4S)-4-hydroxy-2,3,4,5-tetrahydrodipicolinate + H2O + H(+) [RHEA:34171]
Step 4 of 4: 4-hydroxy-tetrahydrodipicolinate reductase (EC 1.17.1.8). Genes: dapB (FD27_GL000915, A0A0R1P3H8)
  (S)-2,3,4,5-tetrahydrodipicolinate + NAD(+) + H2O = (2S,4S)-4-hydroxy-2,3,4,5-tetrahydrodipicolinate + NADH + H(+) [RHEA:35323]
  (S)-2,3,4,5-tetrahydrodipicolinate + NADP(+) + H2O = (2S,4S)-4-hydroxy-2,3,4,5-tetrahydrodipicolinate + NADPH + H(+) [RHEA:35331]

Sub-pathway: LL-2,6-diaminopimelate from (S)-tetrahydrodipicolinate (acetylase route)
Step 1 of 3: tetrahydrodipicolinate N-acetyltransferase (EC 2.3.1.89). Genes: dapH (FD27_GL000918, A0A0R1P3H1)
  (S)-2,3,4,5-tetrahydrodipicolinate + acetyl-CoA + H2O = L-2-acetamido-6-oxoheptanedioate + CoA [RHEA:13085]
Step 3 of 3: N-acetyldiaminopimelate deacetylase (EC 3.5.1.47). Genes: FD27_GL000917 (A0A0R1P4D7)
  N-acetyl-(2S,6S)-2,6-diaminopimelate + H2O = (2S,6S)-2,6-diaminopimelate + acetate [RHEA:20405]

Sub-pathway: LL-2,6-diaminopimelate from (S)-tetrahydrodipicolinate (succinylase route)
Step 3 of 3: succinyl-diaminopimelate desuccinylase (EC 3.5.1.18). Genes: FD27_GL001363 (A0A0R1P8U3)
  N-succinyl-(2S,6S)-2,6-diaminopimelate + H2O = (2S,6S)-2,6-diaminopimelate + succinate [RHEA:22608]

Sub-pathway: DL-2,6-diaminopimelate from LL-2,6-diaminopimelate
Step 1 of 1: diaminopimelate epimerase (EC 5.1.1.7). Genes: dapF (FD27_GL000922, A0A0R1P938)
  (2S,6S)-2,6-diaminopimelate = meso-2,6-diaminopimelate [RHEA:15393]

Sub-pathway: L-lysine from DL-2,6-diaminopimelate
Step 1 of 1: diaminopimelate decarboxylase (EC 4.1.1.20). Genes: lysA (FD27_GL000919, A0A0R1P3T6)
  meso-2,6-diaminopimelate + H(+) = L-lysine + CO2 [RHEA:15101]
